EMBL GEMs Flavisolibacter ginsengisoli DSM 18119: Methionine Metabolism
Organism: Flavisolibacter ginsengisoli DSM 18119
19 reactions and 15 genes.
The model file names no subsystems; reactions are grouped by the subsystem or pathway that their identifiers have in BiGG, VMH, KEGG or MetaCyc, so a group may be only a fragment of its pathway.

1. Homoserine O trans acetylase (HSERTA), EC 2.3.1.31
   Acetyl-CoA + L-Homoserine <=> CoA + O Acetyl L homoserine  (cytosol)
   Genes: WP_072833316.1 or WP_072835329.1

2. O acetylhomoserine  thiol  lyase (AHSERL2), EC 2.5.1.49
   Hydrogen sulfide + O Acetyl L homoserine => Acetate + H+ + L-Homocysteine  (cytosol)
   Genes: WP_072835329.1 or WP_072835330.1

3. Adenosylhomocysteinase (AHCi), EC 3.3.1.1
   S-Adenosyl-L-homocysteine + H2O <=> Adenosine + L-Homocysteine  (cytosol)
   Genes: WP_072833408.1

4. Cystathionine beta synthase (CYSTS), EC 4.2.1.22
   L-Homocysteine + L-Serine => L-Cystathionine + H2O  (cytosol)
   Genes: WP_072835961.1

5. Cystathionine g lyase (CYSTGL), EC 4.4.1.1
   L-Cystathionine + H2O => 2-Oxobutanoate + L-Cysteine + Ammonium  (cytosol)
   Genes: WP_072836975.1

6. Metb1 (METB1), EC 2.5.1.48
   L-Cysteine + O Acetyl L homoserine => Acetate + L-Cystathionine + H+  (cytosol)
   Genes: WP_072834115.1 or WP_072835330.1

7. O-succinylhomoserine lyase (L-cysteine) (SHSL1), EC 2.5.1.48
   L-Cysteine + O-Succinyl-L-homoserine => L-Cystathionine + H+ + Succinate  (cytosol)
   Genes: WP_072834115.1 or WP_072835330.1 or (WP_072833315.1 and WP_072836975.1)

8. Methionine synthase (METS), EC 2.1.1.13
   5-Methyltetrahydrofolate + L-Homocysteine => H+ + L-Methionine + 5,6,7,8-Tetrahydrofolate  (cytosol)
   Genes: WP_072836562.1

9. Methionine adenosyltransferase (METAT), EC 2.5.1.6
   ATP + H2O + L-Methionine => S-Adenosyl-L-methionine + Phosphate + Diphosphate  (cytosol)
   Genes: WP_072834652.1

10. Cytosine 5 methyltransferase (CYTOM), EC 2.1.1.37
   S-Adenosyl-L-methionine + Cytosine <=> S-Adenosyl-L-homocysteine + H+ + 5-Methylcytosine  (cytosol)

11. Methionine g lyase (METGL), EC 4.4.1.11
   H2O + L-Methionine => 2-Oxobutanoate + Ammonium + Methanethiol  (cytosol)
   Genes: WP_072836919.1

12. Methionine oxidation (spontaneous) (METOX1s)
   Hydrogen peroxide + L-Methionine => H2O + L-Methionine Sulfoxide  (cytosol)
   Genes: none (spontaneous)

13. L-methionine-S-oxide reductase (METSOXR1), EC 1.8.4.14
   L-Methionine Sulfoxide + Reduced thioredoxin => H2O + L-Methionine + Oxidized thioredoxin  (cytosol)
   Genes: WP_072833290.1

14. Methionine oxidation 2 (spontaneous) (METOX2s)
   Hydrogen peroxide + L-Methionine => H2O + L-methionine-R-sulfoxide  (cytosol)
   Genes: none (spontaneous)

15. L-methionine-R-sulfoxide reductase (METSOXR2), EC 1.8.4.14
   L-methionine-R-sulfoxide + Reduced thioredoxin => H2O + L-Methionine + Oxidized thioredoxin  (cytosol)
   Genes: (WP_072835048.1 and WP_072835236.1) or (WP_072835236.1 and WP_072837083.1)

16. METS (METS_1), EC 2.1.1.13
   5-Methyltetrahydrofolate + L-Homocysteine => L-Methionine + 5,6,7,8-Tetrahydrofolate  (cytosol)
   Genes: WP_072836562.1

17. Homoserine O-succinyltransferase (HSST), EC 2.3.1.46
   L-Homoserine + Succinyl-CoA => CoA + O-Succinyl-L-homoserine  (cytosol)

18. O-succinylhomoserine lyase (H2S) (SHSL2r), EC 2.5.1.48
   Hydrogen sulfide + O-Succinyl-L-homoserine => H+ + L-Homocysteine + Succinate  (cytosol)
   Genes: WP_072834115.1 or WP_072835329.1 or WP_072835330.1

19. O succinylhomoserine lyase  elimination   reversible (SHSL4r), EC 4.2.99.9
   H2O + O-Succinyl-L-homoserine => 2-Oxobutanoate + H+ + Ammonium + Succinate  (cytosol)
   Genes: WP_072834115.1 or WP_072835330.1 or WP_072836975.1 or (WP_072833315.1 and WP_072836975.1)